Glycolysis in Halovenus salina JCM 30072

Genome GCF_026410925.1 (Euryarchaeota); 10 of 18 orthologous groups present.

- Pgi, Glucose-6-phosphate isomerase (COG0166; EC 5.3.1.9): OSC37_RS01585 (WP_267162854.1, 430 aa)
- OxdD, Oxalate decarboxylase/archaeal phosphoglucose isomerase (COG2140; EC 5.3.1.9): OSC37_RS01550 (WP_267162848.1, 181 aa)
- RbsK, 6-phosphofructokinase, ribokinase family (COG0524; EC 2.7.1.11): OSC37_RS01655 (WP_267164140.1, 290 aa), OSC37_RS04910 (WP_267163485.1, 321 aa)
- FbaB, Fructose bisphosphate aldolase, class IA (COG1830; EC 4.1.2.13): OSC37_RS15490 (WP_267162337.1, 265 aa), OSC37_RS16310 (WP_267162490.1, 269 aa)
- TpiA, Triosephosphate isomerase (COG0149; EC 5.3.1.1): OSC37_RS05585 (WP_267163610.1, 210 aa)
- GapA, Glyceraldehyde-3-phosphate dehydrogenase (COG0057; EC 1.2.1.12): OSC37_RS11520 (WP_267161594.1, 343 aa)
- Pgk, 3-phosphoglycerate kinase (COG0126; EC 2.7.2.3): OSC37_RS05820 (WP_267163654.1, 405 aa)
- GpmI, Phosphoglycerate mutase, BPG-independent (COG0696; EC 5.4.2.12): OSC37_RS07390 (WP_267163942.1, 517 aa)
- Eno, Enolase (COG0148; EC 4.2.1.11): OSC37_RS04310 (WP_267163377.1, 398 aa)
- PykF, Pyruvate kinase (COG0469; EC 2.7.1.40): OSC37_RS01330 (WP_267162806.1, 583 aa)
Not found in this genome: Glk (COG0837), Hxk (COG5026), PfkA (COG0205), Pfk2 (COG4809), Fba (COG0191), Fba1 (COG3588), GpmA (COG0588), ApgM (COG3635)
